EMBL GEMs Tessaracoccus flavescens SST 39T: Glycine, serine, alanine, and threonine metabolism
Organism: Tessaracoccus flavescens SST 39T
4 reactions and 4 genes.
The model file names no subsystems; reactions are grouped by the subsystem or pathway that their identifiers have in BiGG, VMH, KEGG or MetaCyc, so a group may be only a fragment of its pathway.

reaction | equation | compartment | EC | gene rule | PMID
Glycine C acetyltransferase  irreversible | L-2-Amino-3-oxobutanoate + CoA -> Acetyl-CoA + Glycine | cytosol | 2.3.1.37 | WP_077350255.1 | -
HSDx | L-Homoserine + NAD+ <-> L-Aspartate 4-semialdehyde + H+ + NADH | cytosol | 1.1.1.3 | WP_077351923.1 | -
L-allo-Threonine Aldolase | L-Allo-threonine -> Acetaldehyde + Glycine | cytosol | 4.1.2.5 | WP_077347522.1 or WP_077350468.1 | -
Threonine aldolase | L-Threonine -> Acetaldehyde + Glycine | cytosol | 4.1.2.5 | WP_077347522.1 or WP_077350468.1 | -

Genes: WP_077350255.1, WP_077351923.1, WP_077347522.1, WP_077350468.1